MapMan bin: Solute transport > channels > anion channel (SLAC)
Species: Setaria viridis
Database: MapMan bin assignment (PLAZA 5.0)
Identifier: 24.3.10
Parent bin: Solute transport > channels

Genes assigned to this bin (8):
- LOC117848547 (S-type anion channel SLAH2)
- LOC117849003 (S-type anion channel SLAH3)
- LOC117849691 (S-type anion channel SLAH2)
- LOC117850208 (S-type anion channel SLAH2)
- LOC117854764 (S-type anion channel SLAH4)
- LOC117858085 (S-type anion channel SLAH2)
- LOC117859210 (S-type anion channel SLAH2)
- LOC117863949 (guard cell S-type anion channel SLAC1)
